Organism: Spinactinospora alkalitolerans. Proteins placed by automatic annotation (unreviewed entries).

Member. Genes: HDA32_001639 (A0A852TR96)
  a CDP-1,2-diacyl-sn-glycerol + 1D-myo-inositol 3-phosphate = a 1,2-diacyl-sn-glycero-3-phospho-(1D-myo-inositol-3-phosphate) + CMP + H(+) [RHEA:60504]
  1,2-di-(9Z-octadecenoyl)-sn-glycero-3-cytidine-5'-diphosphate + 1D-myo-inositol 3-phosphate = 1,2-di-(9Z-octadecenoyl)-sn-glycero-3-phospho-(1D-myo-inositol-3-phosphate) + CMP + H(+) [RHEA:61216]

Pathway: phosphatidylinositol phosphate biosynthesis (phospholipid metabolism) in Spinactinospora alkalitolerans.
